One subsystem of EMBL GEMs Pseudorhodobacter aquimaris KCTC 23043, a genome-scale metabolic model of Pseudorhodobacter aquimaris KCTC 23043: 6 reactions and 5 genes.
The model file names no subsystems; reactions are grouped by the subsystem or pathway that their identifiers have in BiGG, VMH, KEGG or MetaCyc, so a group may be only a fragment of its pathway.

reaction | equation | compartment | EC | gene rule | PMID
Adenosine 5'-phosphosulfate reductase; | Adenosine 5'-phosphosulfate + Reduced thioredoxin → AMP + 2 H+ + Sulfite + Oxidized thioredoxin | cytosol | 1.8.4.10 | WP_050525710.1 | -
Sulfite reductase (NADPH2) | 5 H+ + 3 NADPH + Sulfite → 3 H2O + Hydrogen sulfide + 3 NADP+ | cytosol | 1.8.1.2 | WP_050525475.1 and WP_050525711.1 | -
Thiosulfate Reductase | 2 Reduced glutathione + Thiosulfate ⇌ Oxidized glutathione + Hydrogen sulfide + Sulfite | cytosol | 2.8.1.3 | - | -
FMNH2 dependent monooxygenase | Reduced FMN + O2 + Taurine → Aminoacetaldehyde + FMN + H+ + H2O + Sulfite | cytosol | - | WP_050528434.1 | -
Aminoacetaldehyde oxidation | Aminoacetaldehyde + H2O + NAD+ → Glycine + 2 H+ + NADH | cytosol | - | WP_050526004.1 | -
Metanesulfonate reductase  NADPH2 | 3 H2O + 3 NADP+ + Methanethiol ⇌ 4 H+ + Methanesulfonate + 3 NADPH | cytosol | 1.8.2.2 | - | -

Subsystem: Sulfur metabolism